Terpenoid backbone biosynthesis - Corynebacterium heidelbergense
KEGG pathway chei00900
Organism: Corynebacterium heidelbergense (Prokaryotes > Bacteria > Actinomycetota > Corynebacterium)
Derived from the reference map by orthology, which does not show that the pathway is active here.
Class: Metabolism > Metabolism of terpenoids and polyketides

C5 isoprenoid biosynthesis, non-mevalonate pathway (module M00096, partly present)
1. D-Glyceraldehyde 3-phosphate + Pyruvate <=> 1-Deoxy-D-xylulose 5-phosphate. Pyruvate + D-Glyceraldehyde 3-phosphate <=> 1-Deoxy-D-xylulose 5-phosphate + CO2 (R05636, EC 2.2.1.7). Catalysed by 1-deoxy-D-xylulose-5-phosphate synthase: dxs (CHEID_05610).
2. 1-Deoxy-D-xylulose 5-phosphate => 2-C-Methyl-D-erythritol 4-phosphate. 2-C-Methyl-D-erythritol 4-phosphate + NADP+ <=> 1-Deoxy-D-xylulose 5-phosphate + NADPH + H+ (R05688, EC 1.1.1.267). Catalysed by 1-deoxy-D-xylulose-5-phosphate reductoisomerase: dxr (CHEID_06075).
3. 2-C-Methyl-D-erythritol 4-phosphate => 4-(Cytidine 5'-diphospho)-2-C-methyl-D-erythritol. 2-C-Methyl-D-erythritol 4-phosphate + CTP <=> 4-(Cytidine 5'-diphospho)-2-C-methyl-D-erythritol + Diphosphate (R05633, EC 2.7.7.60). Catalysed by 2-C-methyl-D-erythritol 4-phosphate cytidylyltransferase: ispD (CHEID_01685).
4. 4-(Cytidine 5'-diphospho)-2-C-methyl-D-erythritol => 2-Phospho-4-(cytidine 5'-diphospho)-2-C-methyl-D-erythritol. 4-(Cytidine 5'-diphospho)-2-C-methyl-D-erythritol + ATP <=> 2-Phospho-4-(cytidine 5'-diphospho)-2-C-methyl-D-erythritol + ADP (R05634, EC 2.7.1.148). Catalysed by 4-diphosphocytidyl-2-C-methyl-D-erythritol kinase: ispE (CHEID_07900).
5. 2-Phospho-4-(cytidine 5'-diphospho)-2-C-methyl-D-erythritol => 2-C-Methyl-D-erythritol 2,4-cyclodiphosphate. 2-Phospho-4-(cytidine 5'-diphospho)-2-C-methyl-D-erythritol <=> 2-C-Methyl-D-erythritol 2,4-cyclodiphosphate + CMP (R05637, EC 4.6.1.12). Catalysed by 2-C-methyl-D-erythritol 2,4-cyclodiphosphate synthase: ispF (CHEID_01690).
6. 2-C-Methyl-D-erythritol 2,4-cyclodiphosphate => 1-Hydroxy-2-methyl-2-butenyl 4-diphosphate. 2-C-Methyl-D-erythritol 2,4-cyclodiphosphate + 2 Reduced ferredoxin <=> 1-Hydroxy-2-methyl-2-butenyl 4-diphosphate + H2O + 2 Oxidized ferredoxin (R08689, EC 1.17.7.1). Catalysed by (E)-4-hydroxy-3-methylbut-2-enyl-diphosphate synthase: ispG (CHEID_06065). Alternatively: 1-Hydroxy-2-methyl-2-butenyl 4-diphosphate + H2O + Oxidized flavodoxin <=> 2-C-Methyl-D-erythritol 2,4-cyclodiphosphate + Reduced flavodoxin (R10859, EC 1.17.7.3). Catalysed by (E)-4-hydroxy-3-methylbut-2-enyl-diphosphate synthase: ispG.
7. 1-Hydroxy-2-methyl-2-butenyl 4-diphosphate => Isopentenyl diphosphate. 1-Hydroxy-2-methyl-2-butenyl 4-diphosphate + 2 Reduced ferredoxin + 2 H+ <=> Isopentenyl diphosphate + 2 Oxidized ferredoxin + H2O (R05884, EC 1.17.7.4). Catalysed by 4-hydroxy-3-methylbut-2-en-1-yl diphosphate reductase: ispH (CHEID_07550).
8. Isopentenyl diphosphate <=> Dimethylallyl diphosphate. Reaction R01123. No gene is listed for this step.

C10-C20 isoprenoid biosynthesis, bacteria (module M00364, partly present)
1. Dimethylallyl diphosphate + Isopentenyl diphosphate => Geranyl diphosphate. Dimethylallyl diphosphate + Isopentenyl diphosphate <=> Diphosphate + Geranyl diphosphate (R01658, EC 2.5.1.1). Catalysed by geranylgeranyl diphosphate synthase, type I: CHEID_04025.
2. Geranyl diphosphate + Isopentenyl diphosphate => trans,trans-Farnesyl diphosphate. Geranyl diphosphate + Isopentenyl diphosphate <=> Diphosphate + trans,trans-Farnesyl diphosphate (R02003, EC 2.5.1.10). Catalysed by geranylgeranyl diphosphate synthase, type I: CHEID_04025.
3. trans,trans-Farnesyl diphosphate + Isopentenyl diphosphate => Geranylgeranyl diphosphate. trans,trans-Farnesyl diphosphate + Isopentenyl diphosphate <=> Diphosphate + Geranylgeranyl diphosphate (R02061, EC 2.5.1.29). Catalysed by geranylgeranyl diphosphate synthase, type I: CHEID_04025.

Further reactions
- Acetyl-CoA <=> Acetoacetyl-CoA. 2 Acetyl-CoA <=> CoA + Acetoacetyl-CoA (R00238, EC 2.3.1.9). Catalysed by acetyl-CoA C-acetyltransferase: fadA (CHEID_00855), fadI (CHEID_04425), CHEID_08070.
- Geranyl diphosphate + Isopentenyl diphosphate => 2-cis,6-trans-Farnesyl diphosphate. Geranyl diphosphate + Isopentenyl diphosphate <=> 2-cis,6-trans-Farnesyl diphosphate + Diphosphate (R08528, EC 2.5.1.68). Catalysed by short-chain Z-isoprenyl diphosphate synthase: CHEID_07665.
- 1-Hydroxy-2-methyl-2-butenyl 4-diphosphate => Dimethylallyl diphosphate. Dimethylallyl diphosphate + 2 Oxidized ferredoxin + H2O <=> 1-Hydroxy-2-methyl-2-butenyl 4-diphosphate + 2 Reduced ferredoxin + 2 H+ (R08210, EC 1.17.7.4). Catalysed by 4-hydroxy-3-methylbut-2-en-1-yl diphosphate reductase: ispH.
- trans,trans-Farnesyl diphosphate => di-trans,poly-cis-Undecaprenyl diphosphate. trans,trans-Farnesyl diphosphate + 8 Isopentenyl diphosphate <=> di-trans,poly-cis-Undecaprenyl diphosphate + 8 Diphosphate (R06447, EC 2.5.1.31). Catalysed by undecaprenyl diphosphate synthase: CHEID_03555.
